One carbon pool by folate in Brucella microti (strain CCM 4915)
Subsystem of Path2Models BMID000000141273, a genome-scale metabolic model of Brucella microti (strain CCM 4915). It holds 27 reactions and 22 genes.
The model assigns no subsystems; reactions are grouped by the KEGG pathway of their KEGG reaction, so a group may be only a fragment of its pathway. Arrows are two-way because the pipeline did not curate directions.

reaction | equation | compartment | EC | gene rule | PMID
5,10-Methylenetetrahydrofolate:dUMP C-methyltransferase | (6R)-5,10-methylenetetrahydrofolate + dUMP <-> dTMP + dihydrofolate(2-) | intracellular | 2.1.1.45 | BMI_I1410 or MetaCyc_GJUE_1406_MONOMER | -
5,6,7,8-tetrahydrofolate:NAD+ oxidoreductase | H(+) + NADH(2-) + dihydrofolate(2-) <-> (6S)-5,6,7,8-tetrahydrofolate + NAD(+) | intracellular | 1.5.1.3 | BMI_I1409 | -
dihydrofolate:NAD+ oxidoreductase | H(+) + NADH(2-) + folate <-> dihydrofolate(2-) + NAD(+) | intracellular | 1.5.1.3 | BMI_I1409 | -
5,6,7,8-tetrahydrofolate:NADP+ oxidoreductase | H(+) + dihydrofolate(2-) + NADPH <-> NADP(+) + (6S)-5,6,7,8-tetrahydrofolate | intracellular | 1.5.1.3 | BMI_I1409 or MetaCyc_GJUE_1405_MONOMER | -
dihydrofolate:NADP+ oxidoreductase | H(+) + NADPH + folate <-> dihydrofolate(2-) + NADP(+) | intracellular | 1.5.1.3 | BMI_I1409 | -
5-methyltetrahydrofolate:NADP+ oxidoreductase | H(+) + (6R)-5,10-methylenetetrahydrofolate + NADPH <-> 5-methyltetrahydrofolate(2-) + NADP(+) | intracellular | 1.5.1.20, 1.7.99.5 | BMI_I1462 | -
5-Methyltetrahydrofolate:L-homocysteine S-methyltransferase | L-methionine zwitterion + (6S)-5,6,7,8-tetrahydrofolate <-> homocysteine zwitterion + 5-methyltetrahydrofolate(2-) | intracellular | 2.1.1.13, 2.1.1.14 | BMI_I191 or MetaCyc_GJUE_191_MONOMER | -
5-methyltetrahydrofolate:NAD+ oxidoreductase | H(+) + NADH(2-) + (6R)-5,10-methylenetetrahydrofolate <-> 5-methyltetrahydrofolate(2-) + NAD(+) | intracellular | 1.5.1.20 | BMI_I1462 or MetaCyc_GJUE_1458_MONOMER | -
5-methyltetrahydrofolate:ferredoxin oxidoreductase | 2 H(+) + 2 reduced ferredoxin + (6R)-5,10-methylenetetrahydrofolate <-> 2 oxidized ferredoxin + 5-methyltetrahydrofolate(2-) | intracellular | 1.5.7.1 | BMI_I1462 | -
Trimethylsulfonium:tetrahydrofolate N-methyltransferase | H(+) + 5-methyltetrahydrofolate(2-) + dimethyl sulfide <-> trimethylsulfonium + (6S)-5,6,7,8-tetrahydrofolate | intracellular | 2.1.1.19 | - | -
10-Formyltetrahydrofolate:5'-phosphoribosylglycinamide formyltransferase | H(+) + N(2)-formyl-N(1)-(5-phospho-D-ribosyl)glycinamide(2-) + (6S)-5,6,7,8-tetrahydrofolate <-> 10-formyltetrahydrofolate(2-) + N(1)-(5-phospho-D-ribosyl)glycinamide(1-) | intracellular | 2.1.2.2 | BMI_I704 or BMI_I1832 or MetaCyc_GJUE_702_MONOMER | -
10-Formyltetrahydrofolate:5'-phosphoribosyl-5-amino-4-imidazolecarboxamide formyltransferase | 10-formyltetrahydrofolate(2-) + 5-amino-1-(5-phospho-D-ribosyl)imidazole-4-carboxamide(2-) <-> 5-formamido-1-(5-phospho-D-ribosyl)imidazole-4-carboxamide(2-) + (6S)-5,6,7,8-tetrahydrofolate | intracellular | 2.1.2.3 | BMI_I1832 or BMI_I704 or MetaCyc_GJUE_1828_MONOMER | -
5,10-Methylenetetrahydrofolate:glycine hydroxymethyltransferase | (6R)-5,10-methylenetetrahydrofolate + H2O + glycine <-> L-serine + (6S)-5,6,7,8-tetrahydrofolate | intracellular | 2.1.2.1 | BMI_I762 or BMI_II720 or MetaCyc_GJUE_760_MONOMER | -
S-aminomethyldihydrolipoylprotein:(6S)-tetrahydrofolate aminomethyltransferase (ammonia-forming) | NH4(+) + dihydrolipoylprotein + (6R)-5,10-methylenetetrahydrofolate <-> (6S)-5,6,7,8-tetrahydrofolate + S(8)-aminomethyldihydrolipoylprotein | intracellular | 2.1.2.10 | BMI_II720 or BMI_I762 | -
10-Formyltetrahydrofolate amidohydrolase | H2O + 10-formyltetrahydrofolate(2-) <-> H(+) + formate + (6S)-5,6,7,8-tetrahydrofolate | intracellular | 3.5.1.10 | BMI_II903 or MetaCyc_GJUE_3105_MONOMER | -
Formate:tetrahydrofolate ligase (ADP-forming) | ATP + formate + (6S)-5,6,7,8-tetrahydrofolate <-> 10-formyltetrahydrofolate(2-) + ADP + phosphate | intracellular | 3.5.4.9, 6.3.4.3 | BMI_I1832 or BMI_I704 or MetaCyc_GJUE_2976_MONOMER | -
5,10-Methenyltetrahydrofolate 5-hydrolase (decyclizing) | H2O + (6R)-5,10-methenyltetrahydrofolate <-> H(+) + 10-formyltetrahydrofolate(2-) | intracellular | 3.5.4.9, 6.3.4.3 | BMI_II774 or MetaCyc_GJUE_2976_MONOMER | -
10-Formyltetrahydrofolate:L-methionyl-tRNA N-formyltransferase | (6S)-5,6,7,8-tetrahydrofolate + N-formylmethionyl-tRNA(fMet) <-> 10-formyltetrahydrofolate(2-) + Met-tRNA(Met) | intracellular | 2.1.2.9 | BMI_II1028 | -
R04326 | H2O + N(1)-(5-phospho-D-ribosyl)glycinamide(1-) + (6R)-5,10-methenyltetrahydrofolate <-> 2 H(+) + N(2)-formyl-N(1)-(5-phospho-D-ribosyl)glycinamide(2-) + (6S)-5,6,7,8-tetrahydrofolate | intracellular | 2.1.2.2 | BMI_I704 | -
5,6,7,8-tetrahydrofolate:NAD+ oxidoreductase | 2 H(+) + 2 NADH(2-) + folate <-> (6S)-5,6,7,8-tetrahydrofolate + 2 NAD(+) | intracellular | 1.5.1.3 | BMI_I1409 | -
5,10-methylenetetrahydrofolate:NAD+ oxidoreductase | (6R)-5,10-methylenetetrahydrofolate + NAD(+) <-> NADH(2-) + (6R)-5,10-methenyltetrahydrofolate | intracellular | 1.5.1.15, 1.5.1.5 | BMI_II774 or MetaCyc_GJUE_2976_MONOMER | -
5,10-methylenetetrahydrofolate:NADP+ oxidoreductase | (6R)-5,10-methylenetetrahydrofolate + NADP(+) <-> (6R)-5,10-methenyltetrahydrofolate + NADPH | intracellular | 1.5.1.5 | BMI_II774 or MetaCyc_GJUE_2976_MONOMER | -
5-Formyltetrahydrofolate cyclo-ligase (ADP-forming) | H(+) + ATP + 5-Formyltetrahydrofolate <-> H(+) + (6R)-5,10-methenyltetrahydrofolate + ADP + phosphate | intracellular | 6.3.3.2 | BMI_I1742 | -
S-Aminomethyldihydrolipoylprotein:(6S)-tetrahydrofolate aminomethyltransferase (ammonia-forming) | H2O + (6R)-5,10-methenyltetrahydrofolate <-> H(+) + 5-Formyltetrahydrofolate | intracellular | 2.1.2.10 | BMI_II720 | -
5,6,7,8-tetrahydrofolate:NADP+ oxidoreductase | 2 H(+) + 2 NADPH + folate <-> 2 NADP(+) + (6S)-5,6,7,8-tetrahydrofolate | intracellular | 1.5.1.3 | BMI_I1409 | -
5-Formiminotetrahydrofolate:L-glutamate N-formiminotransferase | L-glutamate + 5-formimidoyltetrahydrofolate(2-) <-> N-formimidoyl-L-glutamate(1-) + (6S)-5,6,7,8-tetrahydrofolate | intracellular | 2.1.2.5, 4.3.1.4 | BMI_II925 | -
5,10-Methylenetetrahydrofolate:D-alanine 2-hydroxymethyltransferase | D-alanine zwitterion + (6R)-5,10-methylenetetrahydrofolate + H2O <-> 2-methylserine zwitterion + (6S)-5,6,7,8-tetrahydrofolate | intracellular | 2.1.2.7 | BMI_I762 or BMI_II720 | -

Genes: BMI_I704, BMI_I1832, MetaCyc_GJUE_702_MONOMER, MetaCyc_GJUE_1828_MONOMER, BMI_I1410, MetaCyc_GJUE_1406_MONOMER, BMI_I762, BMI_II720, MetaCyc_GJUE_760_MONOMER, BMI_I191, MetaCyc_GJUE_191_MONOMER, BMI_II903, MetaCyc_GJUE_3105_MONOMER, BMI_I1409, MetaCyc_GJUE_1405_MONOMER, BMI_I1462, MetaCyc_GJUE_1458_MONOMER, BMI_II774, MetaCyc_GJUE_2976_MONOMER, BMI_I1742, BMI_II1028, BMI_II925